MapMan bin: Cell cycle organisation > mitosis and meiosis > metaphase to anaphase transition > Anaphase-Promoting Complex/Cyclosome (APC/C)-dependent ubiquitination > APC/C E3 ubiquitin protein ligase complex > catalytic core subcomplex > scaffold component APC2
Species: Sorghum bicolor
Database: MapMan bin assignment (PLAZA 5.0)
Identifier: 13.3.3.1.1.3.1
Parent bin: Cell cycle organisation > mitosis and meiosis > metaphase to anaphase transition > Anaphase-Promoting Complex/Cyclosome (APC/C)-dependent ubiquitination > APC/C E3 ubiquitin protein ligase complex > catalytic core subcomplex

Genes assigned to this bin (1):
- LOC8065577 (anaphase-promoting complex subunit 2)
